Organism: Thermosulfuriphilus ammonigenes. Proteins placed by automatic annotation (unreviewed entries).

Member: phosphatidylglycerol--prolipoprotein diacylglyceryl transferase (EC 2.5.1.145). Genes: lgt (G4V39_11050, A0A6G7PZ30)
  L-cysteinyl-[prolipoprotein] + a 1,2-diacyl-sn-glycero-3-phospho-(1'-sn-glycerol) = an S-1,2-diacyl-sn-glyceryl-L-cysteinyl-[prolipoprotein] + sn-glycerol 1-phosphate + H(+) [RHEA:56712]

Pathway: lipoprotein biosynthesis (diacylglyceryl transfer) (protein modification) in Thermosulfuriphilus ammonigenes.
